One subsystem of 2725477.13 (emmamglass/ProbioticsAndWomensHealth), a genome-scale metabolic model of Pseudomonas tohonis: 9 reactions and 22 genes.
The model file names no subsystems; reactions are grouped by the subsystem or pathway that their identifiers have in BiGG, VMH, KEGG or MetaCyc, so a group may be only a fragment of its pathway.
Identifiers like pset:THL1_4596 are KEGG genes, often of other species, which seem to stand in for this genome's matching genes.

reaction | equation | compartment | EC | gene rule | PMID
cis-2-Methyl-5-isopropylhexa-2,5-dienoyl-CoA hydro-lyase | cis-2-Methyl-5-isopropylhexa-2,5-dienoyl-CoA + H2O <=> 3-Hydroxy-2,6-dimethyl-5-methylene-heptanoyl-CoA | cytosol | 4.2.1.17 | pset:THL1_4596 or pset:THL1_3186 or mag:amb3583 or pall:UYA_12840 or pmy:Pmen_1580 or pdr:H681_07030 or pmk:MDS_3611 or pset:THL1_2276 or shyd:CJD35_06270 or pset:THL1_3612 or pre:PCA10_47470 or pset:THL1_2316 | -
trans-2-Methyl-5-isopropylhexa-2,5-dienoyl-CoA hydro-lyase | trans-2-Methyl-5-isopropylhexa-2,5-dienoyl-CoA + H2O <=> 3-Hydroxy-2,6-dimethyl-5-methylene-heptanoyl-CoA | cytosol | 4.2.1.17 | pset:THL1_4596 or pset:THL1_3186 or mag:amb3583 or pall:UYA_12840 or pmy:Pmen_1580 or pdr:H681_07030 or pmk:MDS_3611 or pset:THL1_2276 or shyd:CJD35_06270 or pset:THL1_3612 or pre:PCA10_47470 or pset:THL1_2316 | -
4-isopropenyl-7-methyloxepan-2-one lactonohydrolase | (4S,7R)-4-Isopropenyl-7-methyl-2-oxo-oxepanone + H2O => (3S)-6-Hydroxy-3-isopropenyl-heptanoate + H+ | cytosol | 3.1.1.83 | lmoi:VV02_16325 or kphy:AOZ06_24390 or pset:THL1_2258 or lmoi:VV02_08280 or brk:CWS35_14895 | -
Perillyl-alcohol:NAD+ oxidoreductase | Perillyl alcohol + NAD <=> Perillaldehyde + NADH + H+ | cytosol | 1.1.1.144 | ag:AAC25032 | -
Aldehyde:NAD+ oxidoreductase | Perillaldehyde + H2O + NAD <=> Perillic acid + NADH + 2 H+ | cytosol | 1.2.1.3 | bxe:Bxe_A0172 or pre:PCA10_51510 or sld:T261_0279 | -
limonene,NADPH:oxygen oxidoreductase | (+)-Limonene + NADPH + O2 + H+ => Limonene oxide + H2O + NADP | cytosol | 1.14.13.107 | salu:DC74_7652 | -
(S)-limonene,NADH:oxygen oxidoreductase | NADH + O2 + H+ + Limonene => (4S)-Limonene-1,2-epoxide + H2O + NAD | cytosol | 1.14.13.107 | salu:DC74_7652 | -
Limonene 1,2-Monooxygenase | NADH + O2 + H+ + (+)-Limonene => H2O + NAD + Limonene oxide | cytosol | 1.14.13.107 | salu:DC74_7652 | -
(S)-limonene,NADPH:oxygen oxidoreductase | NADPH + O2 + H+ + Limonene => H2O + NADP + (4S)-Limonene-1,2-epoxide | cytosol | 1.14.13.107 | salu:DC74_7652 | -

Genes: pset:THL1_4596, pset:THL1_3186, mag:amb3583, pall:UYA_12840, pmy:Pmen_1580, pdr:H681_07030, pmk:MDS_3611, pset:THL1_2276, shyd:CJD35_06270, pset:THL1_3612, pre:PCA10_47470, pset:THL1_2316, lmoi:VV02_16325, kphy:AOZ06_24390, pset:THL1_2258, lmoi:VV02_08280, brk:CWS35_14895, bxe:Bxe_A0172, pre:PCA10_51510, sld:T261_0279, ag:AAC25032, salu:DC74_7652

Subsystem: Limonene and pinene degradation